Sucrose metabolism in Eisenbergiella porci

Class: Glycan biosynthesis. Proteins placed by automatic annotation (unreviewed entries).

Other members. Genes: FYJ45_10830 (A0A6N7WE64)
